A KEGG organism pathway
Organism: Cetorhinus maximus (basking shark)
Genes are placed on KEGG's reference pathway by orthology. The organism may not use every step.
Only part of this genome's gene assignments is listed here.

## Reaction sequence 1 (genes listed for only part of it)
1. 1D-myo-Inositol 1,3,4,5-tetrakisphosphate => 1D-myo-Inositol 1,3,4-trisphosphate. Reaction R03430.
2. 1D-myo-Inositol 1,3,4-trisphosphate => D-myo-Inositol 3,4-bisphosphate. Reaction R03427.
3. D-myo-Inositol 3,4-bisphosphate => 1D-myo-Inositol 3-phosphate. D-myo-Inositol 3,4-bisphosphate + H2O <=> 1D-myo-Inositol 3-phosphate + Orthophosphate (R04372, EC 3.1.3.66). Catalysed by inositol polyphosphate-4-phosphatase: LOC144682643 (144682643).
4. 1D-myo-Inositol 3-phosphate => myo-Inositol. 1D-myo-Inositol 3-phosphate + H2O <=> myo-Inositol + Orthophosphate (R01187, EC 3.1.3.25). Catalysed by myo-inositol-1(or 4)-monophosphatase: impa1 (144679829).

## Further reactions
- 1-Phosphatidyl-D-myo-inositol 4,5-bisphosphate => D-myo-Inositol 1,4,5-trisphosphate. 1-Phosphatidyl-D-myo-inositol 4,5-bisphosphate + H2O <=> D-myo-Inositol 1,4,5-trisphosphate + 1,2-Diacyl-sn-glycerol (R03435, EC 3.1.4.11). Catalysed by phosphatidylinositol phospholipase C, gamma-1: LOC144679942 (144679942), plcg1 (144688442); phosphatidylinositol phospholipase C, beta: plcb1 (144689375), plcb4a (144689378).
- 1D-myo-Inositol 1,3,4-trisphosphate => 1D-myo-Inositol 1,3,4,6-tetrakisphosphate. ATP + 1D-myo-Inositol 1,3,4-trisphosphate <=> ADP + 1D-myo-Inositol 1,3,4,6-tetrakisphosphate (R03429, EC 2.7.1.159). Catalysed by inositol-1,3,4-trisphosphate 5/6-kinase / inositol-tetrakisphosphate 1-kinase: itpk1a (144692978).
- 1-Phosphatidyl-D-myo-inositol => Inositol 1-phosphate. 1-Phosphatidyl-D-myo-inositol + H2O <=> Inositol 1-phosphate + 1,2-Diacyl-sn-glycerol (R03332, EC 3.1.4.11). Catalysed by phosphatidylinositol phospholipase C, gamma-1: LOC144679942, plcg1; phosphatidylinositol phospholipase C, beta: plcb1, plcb4a.
- Inositol 1-phosphate => myo-Inositol. Inositol 1-phosphate + H2O <=> myo-Inositol + Orthophosphate (R01185, EC 3.1.3.25). Catalysed by myo-inositol-1(or 4)-monophosphatase: impa1.
- 1-Phosphatidyl-D-myo-inositol => 1-Phosphatidyl-1D-myo-inositol 3-phosphate. ATP + 1-Phosphatidyl-D-myo-inositol <=> ADP + 1-Phosphatidyl-1D-myo-inositol 3-phosphate (R03362, EC 2.7.1.137). Catalysed by phosphatidylinositol 3-kinase: pik3c3 (144685798).
- 1-Phosphatidyl-1D-myo-inositol 3-phosphate => 1-Phosphatidyl-D-myo-inositol. 1-Phosphatidyl-1D-myo-inositol 3-phosphate + H2O <=> 1-Phosphatidyl-D-myo-inositol + Orthophosphate (R03363, EC 3.1.3.67). Catalysed by phosphatidylinositol-3,4,5-trisphosphate 3-phosphatase and dual-specificity protein phosphatase PTEN: ptenb (144695049).
- Phosphatidylinositol-3,4,5-trisphosphate => 1-Phosphatidyl-D-myo-inositol 4,5-bisphosphate. Phosphatidylinositol-3,4,5-trisphosphate + H2O <=> 1-Phosphatidyl-D-myo-inositol 4,5-bisphosphate + Orthophosphate (R04513, EC 3.1.3.67). Catalysed by phosphatidylinositol-3,4,5-trisphosphate 3-phosphatase and dual-specificity protein phosphatase PTEN: ptenb.
- 1-Phosphatidyl-1D-myo-inositol 3,4-bisphosphate => 1-Phosphatidyl-1D-myo-inositol 3-phosphate. 1-Phosphatidyl-1D-myo-inositol 3,4-bisphosphate + H2O <=> 1-Phosphatidyl-1D-myo-inositol 3-phosphate + Orthophosphate (R07299, EC 3.1.3.66). Catalysed by inositol polyphosphate-4-phosphatase: LOC144682643.
- 1-Phosphatidyl-1D-myo-inositol 3,5-bisphosphate => 1-Phosphatidyl-1D-myo-inositol 5-phosphate. 1-Phosphatidyl-1D-myo-inositol 3,5-bisphosphate + H2O <=> 1-Phosphatidyl-1D-myo-inositol 5-phosphate + Orthophosphate (R10928, EC 3.1.3.95). Catalysed by myotubularin-related protein 1/2: mtmr2 (144682914).
- 1-Phosphatidyl-1D-myo-inositol 5-phosphate => 1-Phosphatidyl-D-myo-inositol 4,5-bisphosphate. ATP + 1-Phosphatidyl-1D-myo-inositol 5-phosphate <=> ADP + 1-Phosphatidyl-D-myo-inositol 4,5-bisphosphate (R05803, EC 2.7.1.149). Catalysed by 1-phosphatidylinositol-5-phosphate 4-kinase: LOC144667848 (144667848), LOC144678509 (144678509).
- 1-Phosphatidyl-D-myo-inositol 4,5-bisphosphate => Phosphatidylinositol-3,4,5-trisphosphate. ATP + 1-Phosphatidyl-D-myo-inositol 4,5-bisphosphate <=> ADP + Phosphatidylinositol-3,4,5-trisphosphate (R04545, EC 2.7.1.153). Catalysed by phosphatidylinositol-4,5-bisphosphate 3-kinase catalytic subunit alpha/beta/delta: pik3cb (144693732).
- 1-Phosphatidyl-1D-myo-inositol 3,5-bisphosphate => 1-Phosphatidyl-1D-myo-inositol 3-phosphate. 1-Phosphatidyl-1D-myo-inositol 3,5-bisphosphate + H2O <=> 1-Phosphatidyl-1D-myo-inositol 3-phosphate + Orthophosphate (R12124, EC 3.1.3.-). Catalysed by phosphatidylinositol 3,5-bisphosphate 5-phosphatase: fig4a (144680964).
- 1-Phosphatidyl-1D-myo-inositol 4-phosphate => 1-Phosphatidyl-D-myo-inositol. 1-Phosphatidyl-1D-myo-inositol 4-phosphate + H2O <=> 1-Phosphatidyl-D-myo-inositol + Orthophosphate (R11680, EC 3.1.3.-). Catalysed by phosphatidylinositol 4-phosphatase: sacm1lb (144679200).
- myo-Inositol 4-phosphate => myo-Inositol. myo-Inositol 4-phosphate + H2O <=> myo-Inositol + Orthophosphate (R01186, EC 3.1.3.25). Catalysed by myo-inositol-1(or 4)-monophosphatase: impa1.
- 1D-myo-Inositol 1,3,4-trisphosphate => 1D-myo-Inositol 1,3,4,5-tetrakisphosphate. ATP + 1D-myo-Inositol 1,3,4-trisphosphate <=> ADP + 1D-myo-Inositol 1,3,4,5-tetrakisphosphate (R03428, EC 2.7.1.159). Catalysed by inositol-1,3,4-trisphosphate 5/6-kinase / inositol-tetrakisphosphate 1-kinase: itpk1a.
- 1D-myo-Inositol 3,4,5,6-tetrakisphosphate <=> 1D-myo-Inositol 1,3,4,5,6-pentakisphosphate. ATP + 1D-myo-Inositol 3,4,5,6-tetrakisphosphate <=> ADP + 1D-myo-Inositol 1,3,4,5,6-pentakisphosphate (R03479, EC 2.7.1.134). Catalysed by inositol-1,3,4-trisphosphate 5/6-kinase / inositol-tetrakisphosphate 1-kinase: itpk1a.
- D-Glucose 6-phosphate <=> 1D-myo-Inositol 3-phosphate (R07324, EC 5.5.1.4). Catalysed by myo-inositol-1-phosphate synthase: LOC144689055 (144689055).

Name of this pathway: Inositol phosphate metabolism - Cetorhinus maximus (basking shark)
KEGG pathway cmam00562
Class: Metabolism > Carbohydrate metabolism
